A KEGG organism pathway
Organism: Methanobrevibacter millerae (Prokaryotes > Archaea > Methanobacteriota > Methanobrevibacter)
Genes are placed on KEGG's reference pathway by orthology. The organism may not use every step.

[Reactions]
- Glycerone phosphate => D-Glyceraldehyde 3-phosphate. D-Glyceraldehyde 3-phosphate <=> Glycerone phosphate (R01015, EC 5.3.1.1). Catalysed by triosephosphate isomerase (TIM): tpiA (sm9_1867).
- D-Glucose 6-phosphate <=> 1D-myo-Inositol 3-phosphate (R07324, EC 5.5.1.4). Catalysed by myo-inositol-1-phosphate synthase: sm9_1891.

This pathway is Inositol phosphate metabolism - Methanobrevibacter millerae.
KEGG pathway mmil00562
Class: Metabolism > Carbohydrate metabolism
